DTTP biosynthesis in Xylanibacter ruminicola 23

Class: Pyrimidine metabolism. Proteins placed by automatic annotation (unreviewed entries).

Member: thymidylate synthase (EC 2.1.1.45). Genes: thyA (PRU_1278, D5ESI9)
  dUMP + (6R)-5,10-methylene-5,6,7,8-tetrahydrofolate = 7,8-dihydrofolate + dTMP [RHEA:12104]
